CTP biosynthesis via de novo pathway in Clostridium bornimense

Class: Pyrimidine metabolism. Proteins placed by automatic annotation (unreviewed entries).

Sub-pathway: UDP from UMP (UMPK route)
Step 1 of 1: UMP kinase (EC 2.7.4.22). Genes: pyrH (CM240_1716, W6RZ30)
  UMP + ATP = UDP + ADP [RHEA:24400]

Sub-pathway: CTP from UDP
Step 2 of 2: CTP synthase (glutamine hydrolyzing) (EC 6.3.4.2). Genes: pyrG (CM240_2303, W6SIG7)
  UTP + L-glutamine + ATP + H2O = CTP + L-glutamate + ADP + phosphate + 2 H(+) [RHEA:26426]
  L-glutamine + H2O = L-glutamate + NH4(+) [RHEA:15889]
  UTP + NH4(+) + ATP = CTP + ADP + phosphate + 2 H(+) [RHEA:16597]
